Disease: Liddle Syndrome 2
Species: Mus musculus
Database: Rat Genome Database disease ontology annotations
Identifier: DOID:9007420
Synonyms: LIDLS2
Parent terms: is a Liddle syndrome
Evidence codes: ISO sequence orthology

Genes annotated directly (1):
- Scnn1g (sodium channel, nonvoltage-gated 1 gamma): ISO from OMIM; ISO from ClinVar PMID:10391210
